Menaquinone biosynthesis in Atlantibacter hermannii ATCC 33651

Genome GCF_008064855.1 (Gammaproteobacteria); 10 of 12 orthologous groups present.

- MenF, Isochorismate synthase (COG1169; EC 5.4.4.2): FV157_RS02170 (WP_148051627.1, 395 aa), FV157_RS14405 (WP_148052510.1, 428 aa)
  chorismate = isochorismate
- MenD, 2-succinyl-5-enolpyruvyl-6-hydroxy-3-cyclohexene-1-carboxylate synthase (COG1165; EC 2.2.1.9): FV157_RS14410 (WP_148052511.1, 556 aa)
  isochorismate + 2-oxoglutarate + H(+) = 5-enolpyruvoyl-6-hydroxy-2-succinyl-cyclohex-3-ene-1-carboxylate + CO2
- MenH, 2-succinyl-6-hydroxy-2,4-cyclohexadiene-1-carboxylate synthase (COG0596; EC 4.2.99.20): FV157_RS01805 (WP_148051602.1, 254 aa), FV157_RS02100 (WP_148051621.1, 276 aa), FV157_RS09575 (WP_002436469.1, 267 aa), FV157_RS14415 (WP_148052512.1, 256 aa), FV157_RS17435 (WP_148052761.1, 284 aa), FV157_RS18885 (WP_148052919.1, 258 aa)
  5-enolpyruvoyl-6-hydroxy-2-succinyl-cyclohex-3-ene-1-carboxylate = (1R,6R)-6-hydroxy-2-succinyl-cyclohexa-2,4-diene-1-carboxylate + pyruvate
- MenC, O-succinylbenzoate synthase (COG1441; EC 4.2.1.113): FV157_RS14425 (WP_002463429.1, 321 aa)
  (1R,6R)-6-hydroxy-2-succinyl-cyclohexa-2,4-diene-1-carboxylate = 2-succinylbenzoate + H2O
- MenE/FadK, O-succinylbenzoic acid-CoA ligase (COG0318; EC 6.2.1.26): FV157_RS04105 (WP_148051798.1, 718 aa), FV157_RS14430 (WP_148052513.1, 454 aa), FV157_RS16530 (WP_002462841.1, 561 aa)
  2-succinylbenzoate + ATP + CoA = 2-succinylbenzoyl-CoA + AMP + diphosphate
- MenB, 1,4-dihydroxy-2-naphthoyl-CoA synthase (COG0447; EC 4.1.3.36): FV157_RS14420 (WP_002463430.1, 285 aa)
  2-succinylbenzoyl-CoA + H(+) = 1,4-dihydroxy-2-naphthoyl-CoA + H2O
- FadM, 1,4-dihydroxy-2-naphthoyl-CoA hydrolase (COG0824; EC 3.1.2.28): FV157_RS01620 (WP_043865597.1, 134 aa), FV157_RS09235 (WP_002436590.1, 140 aa), FV157_RS13180 (WP_002463758.1, 134 aa)
  1,4-dihydroxy-2-naphthoyl-CoA + H2O = 1,4-dihydroxy-2-naphthoate + CoA + H(+)
- MenA, 1,4-dihydroxy-2-naphthoate polyprenyltransferase (COG1575; EC 2.5.1.74): FV157_RS07430 (WP_148052015.1, 309 aa)
  an all-trans-polyprenyl diphosphate + 1,4-dihydroxy-2-naphthoate + H(+) = a 2-demethylmenaquinol + CO2 + diphosphate
- Add, 6-amino-6-deoxyfutalosine deaminase (COG1816; EC 3.5.4.40): FV157_RS17390 (WP_148052757.1, 333 aa)
  6-amino-6-deoxyfutalosine + H2O + H(+) = futalosine + NH4(+)
- MtnN, Futalosine hydrolase (COG0775; EC 3.2.2.26): FV157_RS00885 (WP_002434884.1, 484 aa), FV157_RS11980 (WP_148052331.1, 232 aa)
  futalosine + H2O = dehypoxanthine futalosine + hypoxanthine
Not found in this genome: MqnA (COG1427), MqnD (COG2107)
